L-histidine degradation into L-glutamate in Solibacillus silvestris StLB046

Class: Amino-acid degradation. Proteins placed by automatic annotation (unreviewed entries).

Sub-pathway: N-formimidoyl-L-glutamate from L-histidine
Step 1 of 3: histidine ammonia-lyase (EC 4.3.1.3). Genes: hutH (SSIL_1021, F2F6K2)
  L-histidine = trans-urocanate + NH4(+) [RHEA:21232]
Step 2 of 3: urocanate hydratase (EC 4.2.1.49). Genes: hutU (SSIL_3678, F2F471)
  4-imidazolone-5-propanoate = trans-urocanate + H2O [RHEA:13101]
Step 3 of 3: imidazolonepropionase (EC 3.5.2.7). Genes: hutI (SSIL_3677, F2F470)
  4-imidazolone-5-propanoate + H2O = N-formimidoyl-L-glutamate [RHEA:23660]
